Asparagine biosynthesis in Thermoplasmatales archaeon BRNA1

Genome GCA_000350305.1 (Thermoplasmatota); 1 of 2 orthologous groups present.

- AsnB, Asparagine synthetase B (glutamine-hydrolyzing) (COG0367; EC 6.3.5.4): TALC_00744 (AGI47740.1, 318 aa), TALC_01117 (AGI48106.1, 264 aa)
Not found in this genome: AsnA (COG2502)
